Lipid metabolism > fatty acid biosynthesis > acetyl-CoA carboxylation
Trochodendron aralioides, MapMan bin assignment (PLAZA 5.0)

Identifier: 5.1.3
Parent bin: Lipid metabolism > fatty acid biosynthesis
Child terms with annotated genes: Lipid metabolism > fatty acid biosynthesis > acetyl-CoA carboxylation > monomeric acetyl-CoA carboxylase (2); Lipid metabolism > fatty acid biosynthesis > acetyl-CoA carboxylation > polymeric acetyl-CoA carboxylase complex (11)

Lipid metabolism > fatty acid biosynthesis > acetyl-CoA carboxylation > monomeric acetyl-CoA carboxylase (2):
- TAR381G1558
- TAR625G1432

Lipid metabolism > fatty acid biosynthesis > acetyl-CoA carboxylation > polymeric acetyl-CoA carboxylase complex (11):
- TAR369G0530
- TAR371G0944
- TAR374G0869
- TAR383G0070
- TAR623G0856
- TAR629G1449
- TAR629G3230
- TAR636G0290
- TAR636G1564
- TAR636G2135
- TAR636G2853
